One subsystem of Cryptococcus neoformans var. grubii H99 (sysyboom/iCNG99), a genome-scale metabolic model of Cryptococcus neoformans: 34 reactions and 31 genes.

1. 2-methylpropanoyl-CoA:(acceptor) 2,3-oxidoreductase, EC 1.3.8.1, 1.3.8.5, 1.3.8.7, 1.3.99.-
   Acceptor + 2-Methylpropanoyl-CoA ⇌ Reduced acceptor + 2-Methylprop-2-enoyl-CoA  (mitochondria)
   Genes: CNAG_06431 or CNAG_02562 or CNAG_04688
   Note: homology;annotation

2. (S)-2-methylbutanoyl-CoA:acceptor 2,3-oxidoreductase, EC 1.3.8.1, 1.3.8.5, 1.3.8.7
   Acceptor + (S)-2-Methylbutanoyl-CoA ⇌ Reduced acceptor + 2-Methylbut-2-enoyl-CoA  (mitochondria)
   Genes: CNAG_06431 or CNAG_02562 or CNAG_04688
   Note: homology;annotation

3. (2S,3S)-3-Hydroxy-2-methylbutanoyl-CoA hydro-liase, EC 4.2.1.17
   (2S,3S)-3-Hydroxy-2-methylbutanoyl-CoA ⇌ H2O + 2-Methylbut-2-enoyl-CoA  (mitochondria)
   Genes: CNAG_04531
   Note: homology;annotation

4. (S)-3-Hydroxyisobutyryl-CoA hydro-lyase, EC 4.2.1.17
   H2O + 2-Methylprop-2-enoyl-CoA ⇌ (S)-3-Hydroxyisobutyryl-CoA  (mitochondria)
   Genes: CNAG_04531
   Note: homology;annotation

5. (S)-3-Hydroxyisobutyryl-CoA hydrolase, EC 3.1.2.4
   H2O + (S)-3-Hydroxyisobutyryl-CoA → H+ + CoA + (S)-3-Hydroxyisobutyrate  (mitochondria)
   Genes: CNAG_00311
   Note: homology;annotation

6. 2-methylpropanoyl-CoA:(acceptor) 2,3-oxidoreductase, EC 1.3.8.1, 1.3.8.5, 1.3.8.7, 1.3.99.-
   Acceptor + 2-Methylpropanoyl-CoA ⇌ Reduced acceptor + 2-Methylprop-2-enoyl-CoA  (peroxisome)
   Genes: CNAG_06431 or CNAG_02562 or CNAG_04688
   Note: homology;annotation

7. (S)-2-methylbutanoyl-CoA:acceptor 2,3-oxidoreductase, EC 1.3.8.1, 1.3.8.5, 1.3.8.7
   Acceptor + (S)-2-Methylbutanoyl-CoA ⇌ Reduced acceptor + 2-Methylbut-2-enoyl-CoA  (peroxisome)
   Genes: CNAG_06431 or CNAG_02562 or CNAG_04688
   Note: homology;annotation

8. (S)-Methylmalonate semialdehyde:NAD+ oxidoreductase, EC 1.2.1.3
   NAD+ + H2O + (S)-Methylmalonate semialdehyde → NADH + Methylmalonate + 2 H+  (cytoplasm)
   Genes: CNAG_06010 or CNAG_06018 or CNAG_01078 or CNAG_00735 or CNAG_05113 or CNAG_06628
   Note: homology;annotation

9. L-Leucine:2-oxoglutarate aminotransferase, EC 2.6.1.6, 2.6.1.42, 2.6.1.67
   L-Leucine + 2-Oxoglutarate ⇌ L-Glutamate + 4-Methyl-2-oxopentanoate  (cytoplasm)
   Genes: CNAG_05664 or CNAG_06370
   Note: homology;annotation

10. L-Valine:2-oxoglutarate aminotransferase, EC 2.6.1.6, 2.6.1.42
   L-Valine + 2-Oxoglutarate ⇌ L-Glutamate + 3-Methyl-2-oxobutanoic acid  (cytoplasm)
   Genes: CNAG_05664 or CNAG_06370
   Note: homology;annotation

11. L-Isoleucine:2-oxoglutarate aminotransferase, EC 2.6.1.42
   L-Isoleucine + 2-Oxoglutarate ⇌ L-Glutamate + (S)-3-Methyl-2-oxopentanoic acid  (cytoplasm)
   Genes: CNAG_05664 or CNAG_06370
   Note: homology;annotation

12. L-Leucine:2-oxoglutarate aminotransferase, EC 2.6.1.6, 2.6.1.42, 2.6.1.67
   L-Leucine + 2-Oxoglutarate ⇌ L-Glutamate + 4-Methyl-2-oxopentanoate  (mitochondria)
   Genes: CNAG_05664 or CNAG_06370
   Note: homology;annotation

13. L-Valine:2-oxoglutarate aminotransferase, EC 2.6.1.6, 2.6.1.42
   L-Valine + 2-Oxoglutarate ⇌ L-Glutamate + 3-Methyl-2-oxobutanoic acid  (mitochondria)
   Genes: CNAG_05664 or CNAG_06370
   Note: homology;annotation

14. L-Isoleucine:2-oxoglutarate aminotransferase, EC 2.6.1.42
   L-Isoleucine + 2-Oxoglutarate ⇌ L-Glutamate + (S)-3-Methyl-2-oxopentanoic acid  (mitochondria)
   Genes: CNAG_05664 or CNAG_06370
   Note: homology;annotation

15. L-3-amino-isobutanoate:2-oxoglutarate aminotransferase, EC 2.6.1.22
   L-3-Aminoisobutanoate + 2-Oxoglutarate ⇌ L-Glutamate + (S)-Methylmalonate semialdehyde  (mitochondria)
   Genes: CNAG_02366 or CNAG_01076
   Note: homology;annotation

16. (S)-Methylmalonate semialdehyde:NAD+ oxidoreductase, EC 1.2.1.3
   NAD+ + H2O + (S)-Methylmalonate semialdehyde → NADH + Methylmalonate + 2 H+  (mitochondria)
   Genes: CNAG_06010 or CNAG_06018 or CNAG_01078 or CNAG_00735 or CNAG_05113 or CNAG_06628
   Note: homology;annotation

17. (2S,3S)-3-hydroxy-2-methylbutanoyl-CoA:NAD+ oxidoreductase, EC 1.1.1.35, 1.1.1.178
   NAD+ + (2S,3S)-3-Hydroxy-2-methylbutanoyl-CoA ⇌ NADH + H+ + 2-Methylacetoacetyl-CoA  (cytoplasm)
   Genes: CNAG_04553 or CNAG_05378 or CNAG_04308 or CNAG_00861
   Note: homology;annotation

18. acetyl-CoA:propanoyl-CoA 2-C-acetyltransferase;, EC 2.3.1.9, 2.3.1.16
   Propanoyl-CoA + Acetyl-CoA ⇌ CoA + 2-Methylacetoacetyl-CoA  (cytoplasm)
   Genes: CNAG_00490 or CNAG_00524
   Note: homology;annotation

19. (2S,3S)-3-hydroxy-2-methylbutanoyl-CoA:NAD+ oxidoreductase, EC 1.1.1.35, 1.1.1.178
   NAD+ + (2S,3S)-3-Hydroxy-2-methylbutanoyl-CoA ⇌ NADH + H+ + 2-Methylacetoacetyl-CoA  (mitochondria)
   Genes: CNAG_04553 or CNAG_05378 or CNAG_04308 or CNAG_00861
   Note: homology;annotation

20. acetyl-CoA:propanoyl-CoA 2-C-acetyltransferase;, EC 2.3.1.9, 2.3.1.16
   Propanoyl-CoA + Acetyl-CoA ⇌ CoA + 2-Methylacetoacetyl-CoA  (mitochondria)
   Genes: CNAG_00490 or CNAG_00524
   Note: homology;annotation

21. (2S,3S)-3-hydroxy-2-methylbutanoyl-CoA:NAD+ oxidoreductase, EC 1.1.1.35, 1.1.1.178
   NAD+ + (2S,3S)-3-Hydroxy-2-methylbutanoyl-CoA ⇌ NADH + H+ + 2-Methylacetoacetyl-CoA  (nucleus)
   Genes: CNAG_04553 or CNAG_05378 or CNAG_04308 or CNAG_00861
   Note: homology;annotation

22. 3-hydroxyisovaleryl-CoA hydro-lyase, EC 4.2.1.17
   3-Hydroxyisovaleryl-CoA ⇌ H2O + 3-Methylcrotonyl-CoA  (mitochondria)
   Genes: CNAG_04531
   Note: homology;annotation

23. (S)-3-hydroxy-3-methylglutaryl-CoA acetoacetate-lyase (acetyl-CoA-forming), EC 4.1.3.4
   (S)-3-Hydroxy-3-methylglutaryl-CoA → Acetyl-CoA + Acetoacetate  (mitochondria)
   Genes: CNAG_03067
   Note: homology;annotation

24. acetyl-CoA:acetyl-CoA C-acetyltransferase, EC 2.3.1.9, 2.3.1.16
   2 Acetyl-CoA ⇌ CoA + Acetoacetyl-CoA  (mitochondria)
   Genes: CNAG_00490 or CNAG_02918 or CNAG_00524
   Note: homology;annotation

25. succinyl-CoA:acetoacetate CoA-transferase, EC 2.8.3.5
   Succinyl-CoA + Acetoacetate ⇌ Succinate + Acetoacetyl-CoA  (mitochondria)
   Genes: CNAG_05031
   Note: homology;annotation

26. 3-methylbutanoyl-CoA:electron-transfer flavoprotein 2,3-oxidoreductase, EC 1.3.8.4, 1.3.8.7
   H+ + FAD + 3-Methylbutanoyl-CoA → FADH2 + 3-Methylcrotonyl-CoA  (peroxisome)
   Genes: CNAG_02562 or CNAG_00452 or CNAG_04688
   Note: homology;annotation

27. 2-Methyl-3-oxopropanoate:NAD+ oxidoreductase (CoA-propanoylating), EC 1.2.1.27
   NAD+ + CoA + 2-Methyl-3-oxopropanoate → Propanoyl-CoA + NADH + CO2  (mitochondria)
   Genes: CNAG_01075 or CNAG_04351
   Note: homology;annotation

28. acetyl-CoA:acetyl-CoA C-acetyltransferase, EC 2.3.1.9, 2.3.1.16
   2 Acetyl-CoA ⇌ CoA + Acetoacetyl-CoA  (cytoplasm)
   Genes: CNAG_00490 or CNAG_02918 or CNAG_00524
   Note: homology;annotation

29. acetyl-CoA:acetoacetyl-CoA C-acetyltransferase (thioester-hydrolysing, carboxymethyl-forming), EC 2.3.3.10
   H2O + Acetyl-CoA + Acetoacetyl-CoA → H+ + CoA + (S)-3-Hydroxy-3-methylglutaryl-CoA  (cytoplasm)
   Genes: CNAG_03311 or CNAG_02896
   Note: homology;annotation;merlin

30. (S)-2-methylbutanoyl-CoA:enzyme N6-(dihydrolipoyl)lysine S-(2-methylbutanoyl)transferase, EC 2.3.1.168
   CoA + [Dihydrolipoyllysine-residue (2-methylpropanoyl)transferase] S-(2-methylbutanoyl)dihydrolipoyllysine → Enzyme N6-(dihydrolipoyl)lysine + (S)-2-Methylbutanoyl-CoA  (mitochondria)
   Genes: CNAG_00484
   Note: homology;annotation

31. enzyme N6-(dihydrolipoyl)lysine:NAD+ oxidoreductase, EC 1.8.1.4
   NAD+ + Enzyme N6-(dihydrolipoyl)lysine ⇌ NADH + H+ + Enzyme N6-(lipoyl)lysine  (mitochondria)
   Genes: CNAG_07004
   Note: homology;annotation

32. 2-methylpropanoyl-CoA:enzyme N6-(dihydrolipoyl)lysine S-(2-methylpropanoyl)transferase, EC 2.3.1.168
   Enzyme N6-(dihydrolipoyl)lysine + 2-Methylpropanoyl-CoA ⇌ CoA + [Dihydrolipoyllysine-residue (2-methylpropanoyl)transferase] S-(2-methylpropanoyl)dihydrolipoyllysine  (mitochondria)
   Genes: CNAG_00484
   Note: homology;annotation

33. 3-methylbutanoyl-CoA:enzyme N6-(dihydrolipoyl)lysine S-(3-methylbutanoyl)transferase, EC 2.3.1.168
   CoA + [Dihydrolipoyllysine-residue (2-methylpropanoyl)transferase] S-(3-methylbutanoyl)dihydrolipoyllysine → Enzyme N6-(dihydrolipoyl)lysine + 3-Methylbutanoyl-CoA  (mitochondria)
   Genes: CNAG_00484
   Note: homology;annotation

34. 3-methylbutanoyl-CoA:electron-transfer flavoprotein 2,3-oxidoreductase, EC 1.3.8.4, 1.3.8.7
   H+ + FAD + 3-Methylbutanoyl-CoA → FADH2 + 3-Methylcrotonyl-CoA  (mitochondria)
   Genes: CNAG_02562 or CNAG_00452 or CNAG_04688
   Note: homology;annotation

Subsystem: Valine, leucine and isoleucine degradation